Pathway: Novobiocin biosynthesis - Neisseria cinerea
KEGG pathway ncz00401
Organism: Neisseria cinerea (Prokaryotes > Bacteria > Betaproteobacteria > Neisseria)
Derived from the reference map by orthology, which does not show that the pathway is active here.
Class: Metabolism > Biosynthesis of other secondary metabolites

## Reactions
  L-Tyrosine <=> 3-(4-Hydroxyphenyl)pyruvate. L-Tyrosine + 2-Oxoglutarate <=> 3-(4-Hydroxyphenyl)pyruvate + L-Glutamate (R00734, EC 2.6.1.1, 2.6.1.57). Catalysed by aspartate aminotransferase: aspC (NCTC10294_00190); aromatic-amino-acid transaminase: tyrB (NCTC10294_01142).
  Prephenate => 3-(4-Hydroxyphenyl)pyruvate. Prephenate + NAD+ <=> 3-(4-Hydroxyphenyl)pyruvate + CO2 + NADH + H+ (R01728, EC 1.3.1.12). Catalysed by prephenate dehydrogenase: tyrC (NCTC10294_01255).
